One subsystem of 16bestgem Saccharina japonica, a genome-scale metabolic model of Saccharina japonica: 3 reactions and 4 genes.

1. RXN-15121
   (2Z)-2-aminobut-2-enoate -> 2-iminobutanoate  (cytosol)

2. RXN-15123
   2-iminobutanoate + H2O + H+ -> 2-oxobutanoate + ammonium  (cytosol)
   Genes: (SJ21186) or (SJ03200)

3. RXN-9157
   glutathione + hypoglycin A -> hypoglycin B + L-cysteinylglycine  (cytosol)
   Genes: SJ08598 and SJ08599

Genes: SJ21186, SJ03200, SJ08598, SJ08599

Subsystem: hypoglycin biosynthesis